A KEGG organism pathway
Organism: Agrobacterium arsenijevicii (Prokaryotes > Bacteria > Alphaproteobacteria > Agrobacterium)
Derived from the reference map by orthology, which does not show that the pathway is active here.
Only part of this genome's gene assignments is listed here.

Reaction sequence 1 (genes listed for only part of it)
1) beta-D-Glucose 6-phosphate => D-Glucono-1,5-lactone 6-phosphate. beta-D-Glucose 6-phosphate + NADP+ <=> D-Glucono-1,5-lactone 6-phosphate + NADPH + H+ (R02736, EC 1.1.1.363, 1.1.1.49). Catalysed by glucose-6-phosphate 1-dehydrogenase: zwf (AB1J11_001200). Alternatively: beta-D-Glucose 6-phosphate + NAD+ <=> D-Glucono-1,5-lactone 6-phosphate + NADH + H+ (R10907, EC 1.1.1.363). Catalysed by glucose-6-phosphate 1-dehydrogenase: zwf.
2) D-Glucono-1,5-lactone 6-phosphate => 6-Phospho-D-gluconate. Reaction R02035.
3) 6-Phospho-D-gluconate => D-Ribulose 5-phosphate. 6-Phospho-D-gluconate + NADP+ <=> D-Ribulose 5-phosphate + CO2 + NADPH + H+ (R01528, EC 1.1.1.44). Catalysed by 6-phosphogluconate dehydrogenase: gndA (AB1J11_006190). Alternatively: 6-Phospho-D-gluconate + NAD+ <=> D-Ribulose 5-phosphate + CO2 + NADH + H+ (R10221, EC 1.1.1.343). Catalysed by 6-phosphogluconate dehydrogenase: gndA.

Reaction sequence 2 (genes listed for only part of it)
1) beta-D-Glucose 6-phosphate => D-Glucono-1,5-lactone 6-phosphate. Reaction R02736 (zwf), as in step 1 of reaction sequence 1.
2) D-Glucono-1,5-lactone 6-phosphate => 6-Phospho-D-gluconate. Reaction R02035.
3) 6-Phospho-D-gluconate => 2-Dehydro-3-deoxy-6-phospho-D-gluconate. 6-Phospho-D-gluconate <=> 2-Dehydro-3-deoxy-6-phospho-D-gluconate + H2O (R02036, EC 4.2.1.12). Catalysed by phosphogluconate dehydratase: edd (AB1J11_001190).
4) 2-Dehydro-3-deoxy-6-phospho-D-gluconate <=> D-Glyceraldehyde 3-phosphate + Pyruvate (R05605, EC 4.1.2.14). Catalysed by 2-dehydro-3-deoxyphosphogluconate aldolase / (4S)-4-hydroxy-2-oxoglutarate aldolase: AB1J11_020855.

Further reactions
- D-Ribulose 5-phosphate <=> D-Ribose 5-phosphate. D-Ribose 5-phosphate <=> D-Ribulose 5-phosphate (R01056, EC 5.3.1.6). Catalysed by ribose 5-phosphate isomerase A: rpiA (AB1J11_006560).
- Deoxyribose <=> 2-Deoxy-D-ribose 5-phosphate. 2-Deoxy-D-ribose 5-phosphate + ADP <=> Deoxyribose + ATP (R02750, EC 2.7.1.229). Catalysed by deoxyribokinase: rbsK (AB1J11_019640).

The pathway described above: Pentose phosphate pathway - Agrobacterium arsenijevicii
KEGG pathway aars00030
Class: Metabolism > Carbohydrate metabolism

Modules complete in this genome
- Pentose phosphate pathway, non-oxidative phase, fructose-6P => ribose-5P (M00007)
